Effects of nitric oxide
Organism: Bos taurus. WikiPathways WP1995.
This pathway was inferred from Homo sapiens pathway WP1995.gpml (WP1995_r141597) with a 81.0% conversion rate.
Classified as: cardiovascular system homeostasis pathway

Nitric oxide (NO) is an important signaling molecule with vasodilatory and anti-inflammatory effects, indicating a positive role in reducing hypertension and cardiovascular disease. At the same time, NO is also associated with health risks such as increased risk in carcinogenesis, and hypoxia in infants. It has been suggested that NO can also increase mitochondrial efficiency. NO can be formed from L-Arginine through the classic arginine-NO-synthase pathway, or it can be formed directly from dietary nitrite by deoxygenated globins.

Interactions (the order is not curated; it follows the arrows of the diagram):
1. Diet -> Nitrite
2. Diet -> Nitrate
3. Nitrite => Nitric oxide (also taking part, side not shown in the drawing: Hypoxia; catalysed by 2xHBA:2xHBB complex, MB, COX1)
4. Nitric oxide -> cGMP signaling
5. Nitric oxide -| XDH [mitochondria]
6. Nitric oxide -> Formation of nitrosylating species
7. cGMP signaling -> Anti-inflammatory effects
8. cGMP signaling -> Vasodilation
9. Vasodilation -> Reduced risk of cardiovascular disease
10. XDH [mitochondria] -> Increased mitochondrial efficiency [mitochondria]
11. Formation of nitrosylating species -> Increased risk of carcinogenesis
12. Nitrate => Nitrite (catalysed by AOX1, VItamin C, COX1)
13. L-Arginine + Oxygen => Nitric oxide + Citrulline (inhibited by Hypoxia; catalysed by (NOS3, NOS1, NOS2))

Genes and proteins (9): NOS3, AOX1, MB, NOS1, COX1, NOS2, XDH, HBA, HBB

Metabolites: Nitric oxide, Nitrate, Citrulline, VItamin C, Nitrite, L-Arginine, Oxygen

Diagram labels: Deoxy-hemoglobin; NOS family; NOS Family; Deoxy-myoglobin; Neuronal; Inducible; Endothelial
References:
- Hord NG et al. (2009) Food sources of nitrates and nitrites: the physiologic context for potential health benefits. Am J Clin Nutr. PMID 19439460
- Lundberg JO et al. (2009) Nitrate and nitrite in biology, nutrition and therapeutics. Nat Chem Biol. PMID 19915529
- Larsen FJ et al. (2011) Dietary inorganic nitrate improves mitochondrial efficiency in humans. Cell Metab. PMID 21284982